EMBL GEMs Prevotella fusca JCM 17724 W1435: TCA cycle
Organism: Prevotella fusca JCM 17724 W1435
3 reactions and 2 genes.
The model file names no subsystems; reactions are grouped by the subsystem or pathway that their identifiers have in BiGG, VMH, KEGG or MetaCyc, so a group may be only a fragment of its pathway.

reaction | equation | compartment | EC | gene rule | PMID
2-oxoglutarate synthase (rev) | 2-Oxoglutarate + CoA + H+ + Oxidized ferredoxin => CO2 + Succinyl-CoA + Reduced ferredoxin | cytosol | 1.2.7.3 | - | -
Pyruvate carboxylase | ATP + Bicarbonate + Pyruvate => ADP + H+ + Oxaloacetate + Phosphate | cytosol | 6.4.1.1 | WP_050696286.1 | -
Pyruvate dehydrogenase (dihydrolipoamide dehydrogenase) reversible | NAD+ + Dihydrolipoamide => H+ + NADH + Lipoamide | cytosol | 1.8.1.4 | WP_050696281.1 | -